# Chronic Pain

Organism: Mus musculus
Source: Rat Genome Database disease ontology annotations
Evidence codes: ISO sequence orthology

Aching sensation that persists for more than a few months. It may or may not be associated with trauma or disease, and may persist after the initial injury has healed. Its localization, character, and timing are more vague than with acute pain.

Genes annotated directly (20):
- Abca4 (ATP-binding cassette, sub-family A member 4): ISO from ClinVar PMID:11017087
- Bdnf (brain derived neurotrophic factor): ISO PMID:11360665; ISO PMID:24518228
- Cacna1s (calcium channel, voltage-dependent, L type, alpha 1S subunit): ISO from ClinVar PMID:25741868
- Ccdc78 (coiled-coil domain containing 78): ISO from ClinVar PMID:25741868
- Col5a1 (collagen, type V, alpha 1): ISO from ClinVar PMID:25741868
- Cryba1 (crystallin, beta A1): ISO from ClinVar PMID:11006214
- Hfe (homeostatic iron regulator): ISO PMID:30657865
- Kcna1 (potassium voltage-gated channel, shaker-related subfamily, member 1): ISO from ClinVar PMID:28492532
- Ldhb (lactate dehydrogenase B): ISO from ClinVar PMID:25741868
- Mme (membrane metallo endopeptidase): ISO from ClinVar PMID:28492532
- mt-Co1 (cytochrome c oxidase I, mitochondrial): ISO from ClinVar
- Ntrk2 (neurotrophic tyrosine kinase, receptor, type 2): ISO PMID:11360665
- Rtn2 (reticulon 2 (Z-band associated protein)): ISO from ClinVar PMID:25741868
- Scn11a (sodium channel, voltage-gated, type XI, alpha): ISO from ClinVar PMID:25741868
- Scn9a (sodium channel, voltage-gated, type IX, alpha): ISO from CTD PMID:21634377
- Ski (ski proto-oncogene): ISO from ClinVar PMID:25741868
- Tlr2 (toll-like receptor 2): ISO PMID:24204973
- Tlr4 (toll-like receptor 4): ISO PMID:24204973
- Ugp2 (UDP-glucose pyrophosphorylase 2): ISO from ClinVar PMID:25741868
- Ush2a (usherin): ISO from ClinVar PMID:10729113

Identifier: DOID:9008520
Synonyms: Chronic Pains
Parent terms: is a Pain
